Peptidoglycan biosynthesis in Paenibacillus baekrokdamisoli

Class: Cell wall biogenesis. Proteins placed by automatic annotation (unreviewed entries).

Member: D-alanine--D-alanine ligase (EC 6.3.2.4). Genes: ddlB_2 (Back11_40310, A0A3G9IW05), ddlB_1 (Back11_18160, A0A3G9J3U7)
  2 D-alanine + ATP = D-alanyl-D-alanine + ADP + phosphate + H(+) [RHEA:11224]
Member: UDP-N-acetylmuramate dehydrogenase (EC 1.3.1.98). Genes: murB (Back11_25650, A0A3G9IQS8)
  UDP-N-acetyl-alpha-D-muramate + NADP(+) = UDP-N-acetyl-3-O-(1-carboxyvinyl)-alpha-D-glucosamine + NADPH + H(+) [RHEA:12248]
Member: glutamate racemase (EC 5.1.1.3). Genes: murI (Back11_04500, A0A3G9ISV6)
  L-glutamate = D-glutamate [RHEA:12813]
Member: UDP-N-acetylmuramoyl-L-alanine--D-glutamate ligase (EC 6.3.2.9). Genes: murD (Back11_25680, A0A3G9J8N5)
  UDP-N-acetyl-alpha-D-muramoyl-L-alanine + D-glutamate + ATP = UDP-N-acetyl-alpha-D-muramoyl-L-alanyl-D-glutamate + ADP + phosphate + H(+) [RHEA:16429]
Member: UDP-N-acetylglucosamine 1-carboxyvinyltransferase (EC 2.5.1.7). Genes: murA2 (Back11_45080, A0A3G9JDW6), murA (Back11_25640, A0A3G9JDZ9), murA1 (Back11_52180, A0A3G9JFW7)
  phosphoenolpyruvate + UDP-N-acetyl-alpha-D-glucosamine = UDP-N-acetyl-3-O-(1-carboxyvinyl)-alpha-D-glucosamine + phosphate [RHEA:18681]
Member: UDP-N-acetylmuramate--L-alanine ligase (EC 6.3.2.8). Genes: murC (Back11_05540, A0A3G9J846)
  UDP-N-acetyl-alpha-D-muramate + L-alanine + ATP = UDP-N-acetyl-alpha-D-muramoyl-L-alanine + ADP + phosphate + H(+) [RHEA:23372]
Member: UDP-N-acetylmuramoyl-L-alanyl-D-glutamate--2,6-diaminopimelate ligase (EC 6.3.2.13). Genes: murE_1 (Back11_25710, A0A3G9IS52), murE_2 (Back11_62080, A0A3G9JIQ5)
  UDP-N-acetyl-alpha-D-muramoyl-L-alanyl-D-glutamate + meso-2,6-diaminopimelate + ATP = UDP-N-acetyl-alpha-D-muramoyl-L-alanyl-gamma-D-glutamyl-meso-2,6-diaminopimelate + ADP + phosphate + H(+) [RHEA:23676]
Member: UDP-N-acetylmuramoyl-tripeptide--D-alanyl-D-alanine ligase (EC 6.3.2.10). Genes: murF_1 (Back11_25700, A0A3G9IYK4), murF_2 (Back11_56080, A0A3G9JH36)
  D-alanyl-D-alanine + UDP-N-acetyl-alpha-D-muramoyl-L-alanyl-gamma-D-glutamyl-meso-2,6-diaminopimelate + ATP = UDP-N-acetyl-alpha-D-muramoyl-L-alanyl-gamma-D-glutamyl-meso-2,6-diaminopimeloyl-D-alanyl-D-alanine + ADP + phosphate + H(+) [RHEA:28374]
Member: phospho-N-acetylmuramoyl-pentapeptide-transferase (EC 2.7.8.13). Genes: mraY (Back11_25690, A0A3G9JDJ1)
  UDP-N-acetyl-alpha-D-muramoyl-L-alanyl-gamma-D-glutamyl-meso-2,6-diaminopimeloyl-D-alanyl-D-alanine + di-trans,octa-cis-undecaprenyl phosphate = di-trans,octa-cis-undecaprenyl diphospho-N-acetyl-alpha-D-muramoyl-L-alanyl-D-glutamyl-meso-2,6-diaminopimeloyl-D-alanyl-D-alanine + UMP [RHEA:28386]
Member: undecaprenyldiphospho-muramoylpentapeptide beta-N-acetylglucosaminyltransferase (EC 2.4.1.227). Genes: murG2 (Back11_59250, A0A3G9J086), murG1 (Back11_25660, A0A3G9J634)
  di-trans,octa-cis-undecaprenyl diphospho-N-acetyl-alpha-D-muramoyl-L-alanyl-D-glutamyl-meso-2,6-diaminopimeloyl-D-alanyl-D-alanine + UDP-N-acetyl-alpha-D-glucosamine = di-trans,octa-cis-undecaprenyl diphospho-[N-acetyl-alpha-D-glucosaminyl-(1->4)]-N-acetyl-alpha-D-muramoyl-L-alanyl-D-glutamyl-meso-2,6-diaminopimeloyl-D-alanyl-D-alanine + UDP + H(+) [RHEA:31227]
Other members. Genes: Back11_13550 (A0A3G9IME7), Back11_17110 (A0A3G9IPS4), Back11_25170 (A0A3G9IS94), dacA (Back11_46510, A0A3G9IXQ4), dacF_1 (Back11_24060, A0A3G9J5P8), Back11_06790 (A0A3G9J7U8), amj (Back11_14090, A0A3G9J9W0)
